L-methionine biosynthesis via de novo pathway in Methylocucumis oryzae

Class: Amino-acid biosynthesis. Proteins placed by automatic annotation (unreviewed entries).

Sub-pathway: L-homocysteine from O-succinyl-L-homoserine
Step 1 of 1. Genes: metZ (VZ94_17745, A0A0F3IFM9)
  O-succinyl-L-homoserine + hydrogen sulfide = L-homocysteine + succinate [RHEA:27826]

Sub-pathway: L-homoserine from L-aspartate
Step 2 of 3: aspartate-semialdehyde dehydrogenase (EC 1.2.1.11). Genes: asd (VZ94_17935, A0A0F3IFJ9)
  L-aspartate 4-semialdehyde + phosphate + NADP(+) = 4-phospho-L-aspartate + NADPH + H(+) [RHEA:24284]
Step 3 of 3: homoserine dehydrogenase (EC 1.1.1.3). Genes: VZ94_12765 (A0A0F3IHR1)
  L-homoserine + NAD(+) = L-aspartate 4-semialdehyde + NADH + H(+) [RHEA:15757]
